Organism: Ferroglobus placidus DSM 10642. Proteins placed by automatic annotation (unreviewed entries).

Sub-pathway: 2-oxobutanoate from pyruvate
Step 1 of 3: (R)-citramalate synthase (EC 2.3.3.21). Genes: cimA (Ferp_1410, D3RYJ8)
  pyruvate + acetyl-CoA + H2O = (3R)-citramalate + CoA + H(+) [RHEA:19045]

Sub-pathway: L-isoleucine from 2-oxobutanoate
Step 1 of 4: acetolactate synthase (EC 2.2.1.6). Genes: Ferp_2162 (D3S0Q2), Ferp_2163 (D3S0Q3)
  2 pyruvate + H(+) = (2S)-2-acetolactate + CO2 [RHEA:25249]
Step 2 of 4: ketol-acid reductoisomerase (NADP(+)) (EC 1.1.1.86); ketol-acid reductoisomerase [NAD(P)(+)] (EC 1.1.1.383); ketol-acid reductoisomerase (NAD(+)) (EC 1.1.1.382). Genes: ilvC (Ferp_0388, D3S2N5)
  (2R)-2,3-dihydroxy-3-methylbutanoate + NADP(+) = (2S)-2-acetolactate + NADPH + H(+) [RHEA:22068]
  (2R,3R)-2,3-dihydroxy-3-methylpentanoate + NADP(+) = (S)-2-ethyl-2-hydroxy-3-oxobutanoate + NADPH + H(+) [RHEA:13493]
  (2R)-2,3-dihydroxy-3-methylbutanoate + NAD(+) = (2S)-2-acetolactate + NADH + H(+) [RHEA:30627]
Step 3 of 4: dihydroxy-acid dehydratase (EC 4.2.1.9). Genes: ilvD (Ferp_1569, D3RZ05)
  (2R,3R)-2,3-dihydroxy-3-methylpentanoate = (S)-3-methyl-2-oxopentanoate + H2O [RHEA:27694]
  (2R)-2,3-dihydroxy-3-methylbutanoate = 3-methyl-2-oxobutanoate + H2O [RHEA:24809]
Step 4 of 4: branched-chain-amino-acid transaminase (EC 2.6.1.42). Genes: ilvE (Ferp_0064, D3S118)
  L-valine + 2-oxoglutarate = 3-methyl-2-oxobutanoate + L-glutamate [RHEA:24813]
  L-isoleucine + 2-oxoglutarate = (S)-3-methyl-2-oxopentanoate + L-glutamate [RHEA:24801]
  L-leucine + 2-oxoglutarate = 4-methyl-2-oxopentanoate + L-glutamate [RHEA:18321]

Pathway: L-isoleucine biosynthesis (amino-acid biosynthesis) in Ferroglobus placidus DSM 10642.
